Siroheme biosynthesis in Vulcanisaeta distributa DSM 14429

Class: Porphyrin-containing compound metabolism. Proteins placed by automatic annotation (unreviewed entries).

Sub-pathway: sirohydrochlorin from precorrin-2
Step 1 of 1: precorrin-2 dehydrogenase (EC 1.3.1.76). Genes: Vdis_0749 (E1QNP6)
  precorrin-2 + NAD(+) = sirohydrochlorin + NADH + 2 H(+) [RHEA:15613]
